L-leucine biosynthesis in Streptomyces coryli

Class: Amino-acid biosynthesis. Proteins placed by automatic annotation (unreviewed entries).

Sub-pathway: L-leucine from 3-methyl-2-oxobutanoate
Step 1 of 4: 2-isopropylmalate synthase (EC 2.3.3.13). Genes: leuA (G5C51_34780, A0A6G4UAL4)
  3-methyl-2-oxobutanoate + acetyl-CoA + H2O = (2S)-2-isopropylmalate + CoA + H(+) [RHEA:21524]
Step 2 of 4: 3-isopropylmalate dehydratase (EC 4.2.1.33). Genes: leuC (G5C51_08965, A0A6G4TVM2), leuD (G5C51_08960, A0A6G4TVW8)
  (2R,3S)-3-isopropylmalate = (2S)-2-isopropylmalate [RHEA:32287]
Step 3 of 4: 3-isopropylmalate dehydrogenase (EC 1.1.1.85). Genes: leuB (G5C51_19565, A0A6G4U1Q6)
  (2R,3S)-3-isopropylmalate + NAD(+) = 4-methyl-2-oxopentanoate + CO2 + NADH [RHEA:32271]
Step 4 of 4: branched-chain-amino-acid transaminase (EC 2.6.1.42). Genes: G5C51_19570 (A0A6G4U1H4)
  L-valine + 2-oxoglutarate = 3-methyl-2-oxobutanoate + L-glutamate [RHEA:24813]
  L-isoleucine + 2-oxoglutarate = (S)-3-methyl-2-oxopentanoate + L-glutamate [RHEA:24801]
  L-leucine + 2-oxoglutarate = 4-methyl-2-oxopentanoate + L-glutamate [RHEA:18321]
